# Valine, leucine and isoleucine degradation - Listeria ivanovii subsp. ivanovii PAM 55
KEGG pathway liv00280
Organism: Listeria ivanovii subsp. ivanovii PAM 55 (Prokaryotes > Bacteria > Bacilli > Listeria)
Derived from the reference map by orthology, which does not show that the pathway is active here.
Class: Metabolism > Amino acid metabolism

## Reactions
L-Leucine <=> 4-Methyl-2-oxopentanoate. L-Leucine + 2-Oxoglutarate <=> 4-Methyl-2-oxopentanoate + L-Glutamate (R01090, EC 2.6.1.42). Catalysed by branched-chain amino acid aminotransferase: LIV_0925.
4-Methyl-2-oxopentanoate + Thiamin diphosphate => 3-Methyl-1-hydroxybutyl-ThPP. 4-Methyl-2-oxopentanoate + Thiamin diphosphate <=> 3-Methyl-1-hydroxybutyl-ThPP + CO2 (R07601, EC 1.2.4.4). Catalysed by 2-oxoisovalerate dehydrogenase E1 component subunit alpha: LIV_1323; 2-oxoisovalerate dehydrogenase E1 component subunit beta: LIV_1324.
3-Methyl-1-hydroxybutyl-ThPP + Enzyme N6-(lipoyl)lysine <=> [Dihydrolipoyllysine-residue (2-methylpropanoyl)transferase] S-(3-methylbutanoyl)dihydrolipoyllysine + Thiamin diphosphate (R07602, EC 1.2.4.4). Catalysed by 2-oxoisovalerate dehydrogenase E1 component subunit alpha: LIV_1323; 2-oxoisovalerate dehydrogenase E1 component subunit beta: LIV_1324.
[Dihydrolipoyllysine-residue (2-methylpropanoyl)transferase] S-(3-methylbutanoyl)dihydrolipoyllysine => 3-Methylbutanoyl-CoA + Enzyme N6-(dihydrolipoyl)lysine. 3-Methylbutanoyl-CoA + Enzyme N6-(dihydrolipoyl)lysine <=> CoA + [Dihydrolipoyllysine-residue (2-methylpropanoyl)transferase] S-(3-methylbutanoyl)dihydrolipoyllysine (R04097, EC 2.3.1.168). Catalysed by 2-oxoisovalerate dehydrogenase E2 component (dihydrolipoyl transacylase): LIV_1325.
Enzyme N6-(dihydrolipoyl)lysine => Enzyme N6-(lipoyl)lysine. Enzyme N6-(dihydrolipoyl)lysine + NAD+ <=> Enzyme N6-(lipoyl)lysine + NADH + H+ (R07618, EC 1.8.1.4). Catalysed by dihydrolipoyl dehydrogenase: PdhD (LIV_1000), LIV_1322.
3-Methyl-2-oxobutanoic acid + Thiamin diphosphate => 2-Methyl-1-hydroxypropyl-ThPP. 3-Methyl-2-oxobutanoic acid + Thiamin diphosphate <=> 2-Methyl-1-hydroxypropyl-ThPP + CO2 (R07599, EC 1.2.4.4). Catalysed by 2-oxoisovalerate dehydrogenase E1 component subunit alpha: LIV_1323; 2-oxoisovalerate dehydrogenase E1 component subunit beta: LIV_1324.
2-Methyl-1-hydroxypropyl-ThPP + Enzyme N6-(lipoyl)lysine <=> [Dihydrolipoyllysine-residue (2-methylpropanoyl)transferase] S-(2-methylpropanoyl)dihydrolipoyllysine + Thiamin diphosphate (R07600, EC 1.2.4.4). Catalysed by 2-oxoisovalerate dehydrogenase E1 component subunit alpha: LIV_1323; 2-oxoisovalerate dehydrogenase E1 component subunit beta: LIV_1324.
(S)-3-Methyl-2-oxopentanoic acid + Thiamin diphosphate => 2-Methyl-1-hydroxybutyl-ThPP. (S)-3-Methyl-2-oxopentanoic acid + Thiamin diphosphate <=> 2-Methyl-1-hydroxybutyl-ThPP + CO2 (R07603, EC 1.2.4.4). Catalysed by 2-oxoisovalerate dehydrogenase E1 component subunit alpha: LIV_1323; 2-oxoisovalerate dehydrogenase E1 component subunit beta: LIV_1324.
Enzyme N6-(lipoyl)lysine + 2-Methyl-1-hydroxybutyl-ThPP => [Dihydrolipoyllysine-residue (2-methylpropanoyl)transferase] S-(2-methylbutanoyl)dihydrolipoyllysine + Thiamin diphosphate. 2-Methyl-1-hydroxybutyl-ThPP + Enzyme N6-(lipoyl)lysine <=> [Dihydrolipoyllysine-residue (2-methylpropanoyl)transferase] S-(2-methylbutanoyl)dihydrolipoyllysine + Thiamin diphosphate (R07604, EC 1.2.4.4). Catalysed by 2-oxoisovalerate dehydrogenase E1 component subunit alpha: LIV_1323; 2-oxoisovalerate dehydrogenase E1 component subunit beta: LIV_1324.
[Dihydrolipoyllysine-residue (2-methylpropanoyl)transferase] S-(2-methylbutanoyl)dihydrolipoyllysine => (S)-2-Methylbutanoyl-CoA + Enzyme N6-(dihydrolipoyl)lysine. (S)-2-Methylbutanoyl-CoA + Enzyme N6-(dihydrolipoyl)lysine <=> CoA + [Dihydrolipoyllysine-residue (2-methylpropanoyl)transferase] S-(2-methylbutanoyl)dihydrolipoyllysine (R03174, EC 2.3.1.168). Catalysed by 2-oxoisovalerate dehydrogenase E2 component (dihydrolipoyl transacylase): LIV_1325.
Acetyl-CoA <=> Acetoacetyl-CoA. 2 Acetyl-CoA <=> CoA + Acetoacetyl-CoA (R00238, EC 2.3.1.9). Catalysed by acetyl-CoA C-acetyltransferase: LIV_1373.
Acetyl-CoA + Acetoacetyl-CoA => (S)-3-Hydroxy-3-methylglutaryl-CoA. (S)-3-Hydroxy-3-methylglutaryl-CoA + CoA <=> Acetyl-CoA + H2O + Acetoacetyl-CoA (R01978, EC 2.3.3.10). Catalysed by hydroxymethylglutaryl-CoA synthase: LIV_1374.
[Dihydrolipoyllysine-residue (2-methylpropanoyl)transferase] S-(2-methylpropanoyl)dihydrolipoyllysine => 2-Methylpropanoyl-CoA + Enzyme N6-(dihydrolipoyl)lysine. 2-Methylpropanoyl-CoA + Enzyme N6-(dihydrolipoyl)lysine <=> CoA + [Dihydrolipoyllysine-residue (2-methylpropanoyl)transferase] S-(2-methylpropanoyl)dihydrolipoyllysine (R02662, EC 2.3.1.168). Catalysed by 2-oxoisovalerate dehydrogenase E2 component (dihydrolipoyl transacylase): LIV_1325.
L-Valine <=> 3-Methyl-2-oxobutanoic acid. L-Valine + 2-Oxoglutarate <=> 3-Methyl-2-oxobutanoic acid + L-Glutamate (R01214, EC 2.6.1.42). Catalysed by branched-chain amino acid aminotransferase: LIV_0925.
2-Methyl-3-oxopropanoate => Propanoyl-CoA. 2-Methyl-3-oxopropanoate + CoA + NAD+ <=> Propanoyl-CoA + CO2 + NADH + H+ (R00922, EC 1.2.1.27). Catalysed by malonate-semialdehyde dehydrogenase (acetylating) / methylmalonate-semialdehyde dehydrogenase: LIV_0309.
L-Isoleucine <=> (S)-3-Methyl-2-oxopentanoic acid. L-Isoleucine + 2-Oxoglutarate <=> (S)-3-Methyl-2-oxopentanoic acid + L-Glutamate (R02199, EC 2.6.1.42). Catalysed by branched-chain amino acid aminotransferase: LIV_0925.
